EMBL GEMs Halomonas chromatireducens AGD 8 3: Aromatic Acid Breakdown
Organism: Halomonas chromatireducens AGD 8 3
3 reactions and 3 genes.
The model file names no subsystems; reactions are grouped by the subsystem or pathway that their identifiers have in BiGG, VMH, KEGG or MetaCyc, so a group may be only a fragment of its pathway.

reaction | equation | compartment | EC | gene rule | PMID
HPA permease | H+ [periplasm] + 3 Hydroxyphenylacetic acid [periplasm] -> H+ [cytosol] + 3 Hydroxyphenylacetic acid [cytosol] | several | - | WP_066452097.1 | -
HPA monooxygenase | H+ + Nicotinamide adenine dinucleotide - reduced + O2 + 3 Hydroxyphenylacetic acid -> H2O + Nicotinamide adenine dinucleotide + 3-4-Dihydroxyphenylacetate | cytosol | 1.14.14.9 | - | -
Phenylacetic acid transport via outer membrane porin | Phenylacetic acid [extracellular space] <-> Phenylacetic acid [periplasm] | several | - | WP_066452204.1 or WP_083517395.1 | -

Genes: WP_066452097.1, WP_066452204.1, WP_083517395.1